A KEGG organism pathway
Organism: Cyclonatronum proteinivorum (Prokaryotes > Bacteria > Balneolota > Cyclonatronum)
Projected from a reference pathway through KEGG orthologs, so not all of it need apply to this organism.

[Reaction sequence 1]
Step 1: 5-Phospho-alpha-D-ribose 1-diphosphate <=> 1-(5-Phospho-D-ribosyl)-ATP. 1-(5-Phospho-D-ribosyl)-ATP + Diphosphate <=> ATP + 5-Phospho-alpha-D-ribose 1-diphosphate (R01071, EC 2.4.2.17). Catalysed by ATP phosphoribosyltransferase: CYPRO_2373.
Step 2: 1-(5-Phospho-D-ribosyl)-ATP => Phosphoribosyl-AMP. 1-(5-Phospho-D-ribosyl)-ATP + H2O <=> Phosphoribosyl-AMP + Diphosphate (R04035, EC 3.6.1.31). Catalysed by phosphoribosyl-AMP cyclohydrolase / phosphoribosyl-ATP pyrophosphohydrolase: CYPRO_1746.
Step 3: Phosphoribosyl-AMP => 5-(5-Phospho-D-ribosylaminoformimino)-1-(5-phosphoribosyl)-imidazole-4-carboxamide. Phosphoribosyl-AMP + H2O <=> 5-(5-Phospho-D-ribosylaminoformimino)-1-(5-phosphoribosyl)-imidazole-4-carboxamide (R04037, EC 3.5.4.19). Catalysed by phosphoribosyl-AMP cyclohydrolase / phosphoribosyl-ATP pyrophosphohydrolase: CYPRO_1746.
Step 4: 5-(5-Phospho-D-ribosylaminoformimino)-1-(5-phosphoribosyl)-imidazole-4-carboxamide <=> N-(5'-Phospho-D-1'-ribulosylformimino)-5-amino-1-(5''-phospho-D-ribosyl)-4-imidazolecarboxamide (R04640, EC 5.3.1.16). Catalysed by phosphoribosylformimino-5-aminoimidazole carboxamide ribotide isomerase: CYPRO_2368.
Step 5: N-(5'-Phospho-D-1'-ribulosylformimino)-5-amino-1-(5''-phospho-D-ribosyl)-4-imidazolecarboxamide => D-erythro-1-(Imidazol-4-yl)glycerol 3-phosphate. N-(5'-Phospho-D-1'-ribulosylformimino)-5-amino-1-(5''-phospho-D-ribosyl)-4-imidazolecarboxamide + L-Glutamine <=> D-erythro-1-(Imidazol-4-yl)glycerol 3-phosphate + 1-(5'-Phosphoribosyl)-5-amino-4-imidazolecarboxamide + L-Glutamate (R04558, EC 4.3.2.10). Catalysed by imidazole glycerol-phosphate synthase subunit HisF: CYPRO_1747; imidazole glycerol-phosphate synthase subunit HisH: CYPRO_2369.
Step 6: D-erythro-1-(Imidazol-4-yl)glycerol 3-phosphate => 3-(Imidazol-4-yl)-2-oxopropyl phosphate. D-erythro-1-(Imidazol-4-yl)glycerol 3-phosphate <=> 3-(Imidazol-4-yl)-2-oxopropyl phosphate + H2O (R03457, EC 4.2.1.19). Catalysed by imidazoleglycerol-phosphate dehydratase / histidinol-phosphatase: CYPRO_2370.
Step 7: 3-(Imidazol-4-yl)-2-oxopropyl phosphate <=> L-Histidinol phosphate. L-Histidinol phosphate + 2-Oxoglutarate <=> 3-(Imidazol-4-yl)-2-oxopropyl phosphate + L-Glutamate (R03243, EC 2.6.1.9). Catalysed by histidinol-phosphate aminotransferase: CYPRO_1066, CYPRO_2371.
Step 8: L-Histidinol phosphate => L-Histidinol. L-Histidinol phosphate + H2O <=> L-Histidinol + Orthophosphate (R03013, EC 3.1.3.15). Catalysed by imidazoleglycerol-phosphate dehydratase / histidinol-phosphatase: CYPRO_2370; histidinol-phosphatase: CYPRO_1185.
Step 9: L-Histidinol => L-Histidinal. L-Histidinol + NAD+ <=> L-Histidinal + NADH + H+ (R03012, EC 1.1.1.23). Catalysed by histidinol dehydrogenase: CYPRO_2372.
Step 10: L-Histidinal => L-Histidine. L-Histidinal + H2O + NAD+ <=> L-Histidine + NADH + H+ (R01163, EC 1.1.1.23). Catalysed by histidinol dehydrogenase: CYPRO_2372.

[Reaction sequence 2 (genes listed for only part of it)]
Step 1: L-Histidine => Urocanate. L-Histidine <=> Urocanate + Ammonia (R01168, EC 4.3.1.3). Catalysed by histidine ammonia-lyase: CYPRO_0175.
Step 2: Urocanate => 4-Imidazolone-5-propanoate. 4-Imidazolone-5-propanoate <=> Urocanate + H2O (R02914, EC 4.2.1.49). Catalysed by urocanate hydratase: CYPRO_0164.
Step 3: 4-Imidazolone-5-propanoate => N-Formimino-L-glutamate. 4-Imidazolone-5-propanoate + H2O <=> N-Formimino-L-glutamate (R02288, EC 3.5.2.7). Catalysed by imidazolonepropionase: CYPRO_0185.
Step 4: N-Formimino-L-glutamate => N-Formyl-L-glutamate. Reaction R02286. No gene is listed for this step.
Step 5: N-Formyl-L-glutamate => L-Glutamate. Reaction R00525. No gene is listed for this step.
  Alternative to steps 4-5: N-Formimino-L-glutamate => L-Glutamate. N-Formimino-L-glutamate + H2O <=> L-Glutamate + Formamide (R02285, EC 3.5.3.8). Catalysed by formiminoglutamase: CYPRO_0631.

[Further reactions]
  Imidazole-4-acetaldehyde => Imidazole-4-acetate. Imidazole-4-acetaldehyde + NAD+ + H2O <=> Imidazole-4-acetate + NADH + H+ (R04065, EC 1.2.1.3). Catalysed by aldehyde dehydrogenase (NAD+): CYPRO_1155, CYPRO_2064.
  N-Methylhistamine => Methylimidazole acetaldehyde. N-Methylhistamine + H2O + Oxygen <=> Methylimidazole acetaldehyde + Ammonia + Hydrogen peroxide (R04674, EC 1.4.3.4). Catalysed by monoamine oxidase: CYPRO_0842.

This pathway is Histidine metabolism - Cyclonatronum proteinivorum.
KEGG pathway cprv00340
Class: Metabolism > Amino acid metabolism

[Modules complete in this genome]
  Histidine biosynthesis, PRPP => histidine (M00026)
  Histidine degradation, histidine => N-formiminoglutamate => glutamate (M00045)
